Organism: Bucorvus abyssinicus. Proteins placed by automatic annotation (unreviewed entries).

Sub-pathway: L-methionine from L-homocysteine (MetH route)
Step 1 of 1: methionine synthase (EC 2.1.1.13). Genes: Mtr_1 (BUCABY_R02447, A0A7K4Z4X5)
  (6S)-5-methyl-5,6,7,8-tetrahydrofolate + L-homocysteine = (6S)-5,6,7,8-tetrahydrofolate + L-methionine [RHEA:11172]

Not placed at a step:
Other members. Genes: Bhmt (BUCABY_R01324, A0A7K4Y6W2)

Pathway: L-methionine biosynthesis via de novo pathway (amino-acid biosynthesis) in Bucorvus abyssinicus.
